# Chromatin organisation > chromatin structure > DNA wrapping > histone (H2A)

Organism: Elaeis guineensis
Source: MapMan bin assignment (PLAZA 5.0)

Genes assigned to this bin (18):
p5.00_sc00410_p0005, p5.00_sc00160_p0009, p5.00_sc00173_p0029, p5.00_sc36702_p0001, p5.00_sc00220_p0048, p5.00_sc00099_p0083, p5.00_sc00270_p0015, p5.00_sc10220_p0001, p5.00_sc00046_p0027, p5.00_sc00074_p0020, p5.00_sc00173_p0028, p5.00_sc00010_p0181, p5.00_sc00009_p0157, p5.00_sc00124_p0022, p5.00_sc00410_p0004, p5.00_sc00003_p0073, p5.00_sc00074_p0021, p5.00_sc00040_p0036

Identifier: 12.1.1.1
Parent bin: Chromatin organisation > chromatin structure > DNA wrapping
